A KEGG organism pathway
Organism: Carettochelys insculpta (pitted-shelled turtle) (Eukaryotes > Animals > Reptiles > Testudines)
The steps and any description are KEGG's general ones. This genome's genes are matched to them by orthology.
Only part of this genome's gene assignments is listed here.

Reactions
- 1D-myo-Inositol 3-phosphate => myo-Inositol. 1D-myo-Inositol 3-phosphate + H2O <=> myo-Inositol + Orthophosphate (R01187, EC 3.1.3.25). Catalysed by myo-inositol-1(or 4)-monophosphatase: IMPA1 (142009254), IMPA2 (142009416).
- myo-Inositol + CDP-diacylglycerol => 1-Phosphatidyl-D-myo-inositol. CDP-diacylglycerol + myo-Inositol <=> CMP + 1-Phosphatidyl-D-myo-inositol (R01802, EC 2.7.8.11). Catalysed by CDP-diacylglycerol--inositol 3-phosphatidyltransferase: CDIPT (142015056).
- 1-Phosphatidyl-D-myo-inositol => 1,2-Diacyl-sn-glycerol + Inositol 1-phosphate. 1-Phosphatidyl-D-myo-inositol + H2O <=> Inositol 1-phosphate + 1,2-Diacyl-sn-glycerol (R03332, EC 3.1.4.11). Catalysed by phosphatidylinositol phospholipase C, gamma-1: 142009088, PLCG1 (142022042); phosphatidylinositol phospholipase C, delta: PLCD3 (142002684), PLCD1 (142008149), PLCD4 (142016968); phosphatidylinositol phospholipase C, beta: PLCB4 (142010188), PLCB1 (142010842), PLCB2 (142015360), PLCB3 (142019335); phosphatidylinositol phospholipase C, gamma-2: PLCG2 (142020596); phosphatidylinositol phospholipase C, epsilon: PLCE1 (142016144); phosphatidylinositol phospholipase C, zeta: PLCZ1 (142015398).
- Inositol 1-phosphate => myo-Inositol. Inositol 1-phosphate + H2O <=> myo-Inositol + Orthophosphate (R01185, EC 3.1.3.25). Catalysed by myo-inositol-1(or 4)-monophosphatase: IMPA1, IMPA2.
- 1,2-Diacyl-sn-glycerol => Phosphatidate. ATP + 1,2-Diacyl-sn-glycerol <=> ADP + Phosphatidate (R02240, EC 2.7.1.107). Catalysed by diacylglycerol kinase (ATP): DGKA (142003169), DGKI (142007231), DGKB (142008869), DGKH (142010145), DGKQ (142013323), DGKZ (142014658), DGKG (142018197), DGKD (142018206), DGKK (142020010), DGKE (142023462).
- Phosphatidate => CDP-diacylglycerol. CTP + Phosphatidate <=> Diphosphate + CDP-diacylglycerol (R01799, EC 2.7.7.41). Catalysed by phosphatidate cytidylyltransferase: CDS2 (142004247), CDS1 (142012159).
- 1-Phosphatidyl-D-myo-inositol => 1-Phosphatidyl-1D-myo-inositol 4-phosphate. ATP + 1-Phosphatidyl-D-myo-inositol <=> ADP + 1-Phosphatidyl-1D-myo-inositol 4-phosphate (R03361, EC 2.7.1.67). Catalysed by phosphatidylinositol 4-kinase A: PI4KA (142022538); phosphatidylinositol 4-kinase type 2: PI4K2B (142012426), PI4K2A (142015642); phosphatidylinositol 4-kinase B: PI4KB (142003752).
- 1-Phosphatidyl-1D-myo-inositol 4-phosphate => 1-Phosphatidyl-D-myo-inositol 4,5-bisphosphate. ATP + 1-Phosphatidyl-1D-myo-inositol 4-phosphate <=> ADP + 1-Phosphatidyl-D-myo-inositol 4,5-bisphosphate (R03469, EC 2.7.1.68). Catalysed by 1-phosphatidylinositol-4-phosphate 5-kinase: PIP5K1C (142002163), 142004015, PIP5K1B (142013438).
- 1-Phosphatidyl-D-myo-inositol 4,5-bisphosphate => D-myo-Inositol 1,4,5-trisphosphate + 1,2-Diacyl-sn-glycerol. 1-Phosphatidyl-D-myo-inositol 4,5-bisphosphate + H2O <=> D-myo-Inositol 1,4,5-trisphosphate + 1,2-Diacyl-sn-glycerol (R03435, EC 3.1.4.11). Catalysed by phosphatidylinositol phospholipase C, gamma-1: 142009088, PLCG1; phosphatidylinositol phospholipase C, delta: PLCD3, PLCD1, PLCD4; phosphatidylinositol phospholipase C, beta: PLCB4, PLCB1, PLCB2, PLCB3; phosphatidylinositol phospholipase C, gamma-2: PLCG2; phosphatidylinositol phospholipase C, epsilon: PLCE1; phosphatidylinositol phospholipase C, zeta: PLCZ1.
- D-myo-Inositol 1,4,5-trisphosphate => 1D-myo-Inositol 1,4-bisphosphate. D-myo-Inositol 1,4,5-trisphosphate + H2O <=> 1D-myo-Inositol 1,4-bisphosphate + Orthophosphate (R03394, EC 3.1.3.56). Catalysed by inositol polyphosphate 5-phosphatase INPP5A: INPP5A (142016167).
- 1D-myo-Inositol 1,4-bisphosphate => myo-Inositol 4-phosphate. 1D-myo-Inositol 1,3,4-trisphosphate + H2O <=> D-myo-Inositol 3,4-bisphosphate + Orthophosphate (R03427, EC 3.1.3.57). Catalysed by inositol polyphosphate 1-phosphatase: INPP1 (142003337).
- myo-Inositol 4-phosphate => myo-Inositol. myo-Inositol 4-phosphate + H2O <=> myo-Inositol + Orthophosphate (R01186, EC 3.1.3.25). Catalysed by myo-inositol-1(or 4)-monophosphatase: IMPA1, IMPA2.
- D-myo-Inositol 1,4,5-trisphosphate => 1D-myo-Inositol 1,3,4,5-tetrakisphosphate. ATP + D-myo-Inositol 1,4,5-trisphosphate <=> ADP + 1D-myo-Inositol 1,3,4,5-tetrakisphosphate (R03433, EC 2.7.1.127). Catalysed by 1D-myo-inositol-triphosphate 3-kinase: ITPKB (142011048), ITPKA (142015376), ITPKC (142025303).
- 1D-myo-Inositol 1,3,4,5-tetrakisphosphate => 1D-myo-Inositol 1,3,4-trisphosphate. 1D-myo-Inositol 1,3,4,5-tetrakisphosphate + H2O <=> 1D-myo-Inositol 1,3,4-trisphosphate + Orthophosphate (R03430, EC 3.1.3.56). Catalysed by inositol polyphosphate 5-phosphatase INPP5A: INPP5A.
- 1D-myo-Inositol 1,3,4-trisphosphate => D-myo-Inositol 3,4-bisphosphate. 1D-myo-Inositol 1,4-bisphosphate + H2O <=> myo-Inositol 4-phosphate + Orthophosphate (R03393, EC 3.1.3.57). Catalysed by inositol polyphosphate 1-phosphatase: INPP1.
- 1D-myo-Inositol 1,3,4-trisphosphate => 1D-myo-Inositol 1,3,4,6-tetrakisphosphate. ATP + 1D-myo-Inositol 1,3,4-trisphosphate <=> ADP + 1D-myo-Inositol 1,3,4,6-tetrakisphosphate (R03429, EC 2.7.1.159). Catalysed by inositol-1,3,4-trisphosphate 5/6-kinase / inositol-tetrakisphosphate 1-kinase: ITPK1 (142014278), 142024480.
- 1D-myo-Inositol 1,3,4,6-tetrakisphosphate => 1D-myo-Inositol 1,3,4,5,6-pentakisphosphate. ATP + 1D-myo-Inositol 1,3,4,6-tetrakisphosphate <=> ADP + 1D-myo-Inositol 1,3,4,5,6-pentakisphosphate (R03478, EC 2.7.1.140). Catalysed by inositol-polyphosphate multikinase: IPMK (142016118).
- 1D-myo-Inositol 1,3,4,5,6-pentakisphosphate => Phytic acid. Phytic acid + ADP <=> 1D-myo-Inositol 1,3,4,5,6-pentakisphosphate + ATP (R05202, EC 2.7.1.158). Catalysed by inositol-pentakisphosphate 2-kinase: IPPK (142019233).
- Phytic acid => 1-Diphosinositol pentakisphosphate. ATP + Phytic acid <=> ADP + 1-Diphosinositol pentakisphosphate (R05799, EC 2.7.4.24). Catalysed by inositol-hexakisphosphate/diphosphoinositol-pentakisphosphate 1-kinase: PPIP5K2 (142013627), PPIP5K1 (142019503).
- 1-Diphosinositol pentakisphosphate => 1D-myo-Inositol 1,5-bis(diphosphate) 2,3,4,6-tetrakisphosphate. ATP + 1-Diphosinositol pentakisphosphate <=> ADP + 1D-myo-Inositol 1,5-bis(diphosphate) 2,3,4,6-tetrakisphosphate (R10548, EC 2.7.4.21). Catalysed by inositol-hexakisphosphate 5-kinase: IP6K3 (142002015), IP6K1 (142019068), IP6K2 (142019107).
- Phytic acid => 5-PP-InsP5. ATP + Phytic acid <=> ADP + 5-PP-InsP5 (R09087, EC 2.7.4.21). Catalysed by inositol-hexakisphosphate 5-kinase: IP6K3, IP6K1, IP6K2.
- 5-PP-InsP5 => 1D-myo-Inositol 1,5-bis(diphosphate) 2,3,4,6-tetrakisphosphate. ATP + 5-PP-InsP5 <=> ADP + 1D-myo-Inositol 1,5-bis(diphosphate) 2,3,4,6-tetrakisphosphate (R08964, EC 2.7.4.24). Catalysed by inositol-hexakisphosphate/diphosphoinositol-pentakisphosphate 1-kinase: PPIP5K2, PPIP5K1.
- 1D-myo-Inositol 1,3,4-trisphosphate => D-myo-Inositol 1,3-bisphosphate. 1D-myo-Inositol 1,3,4-trisphosphate + H2O <=> D-myo-Inositol 1,3-bisphosphate + Orthophosphate (R10950, EC 3.1.3.66). Catalysed by inositol polyphosphate-4-phosphatase: INPP4A (142011998), INPP4B (142012105).
- D-myo-Inositol 1,3-bisphosphate => Inositol 1-phosphate. D-myo-Inositol 1,3-bisphosphate + H2O <=> Inositol 1-phosphate + Orthophosphate (R03330, EC 3.1.3.64). Catalysed by myotubularin: MTM1 (142020050).
- 1D-myo-Inositol 1,3,4,5-tetrakisphosphate => 1D-myo-Inositol 1,3,4,5,6-pentakisphosphate. ATP + 1D-myo-Inositol 1,3,4,5-tetrakisphosphate <=> ADP + 1D-myo-Inositol 1,3,4,5,6-pentakisphosphate (R10953, EC 2.7.1.151). Catalysed by inositol-polyphosphate multikinase: IPMK.
- D-myo-Inositol 1,4,5-trisphosphate => 1D-myo-Inositol 1,4,5,6-tetrakisphosphate. ATP + D-myo-Inositol 1,4,5-trisphosphate <=> ADP + 1D-myo-Inositol 1,4,5,6-tetrakisphosphate (R05800, EC 2.7.1.151). Catalysed by inositol-polyphosphate multikinase: IPMK.
- 1D-myo-Inositol 1,4,5,6-tetrakisphosphate => 1D-myo-Inositol 1,3,4,5,6-pentakisphosphate. ATP + 1D-myo-Inositol 1,4,5,6-tetrakisphosphate <=> ADP + 1D-myo-Inositol 1,3,4,5,6-pentakisphosphate (R05801, EC 2.7.1.151). Catalysed by inositol-polyphosphate multikinase: IPMK.
- 1-Phosphatidyl-D-myo-inositol 4,5-bisphosphate => 1-Phosphatidyl-1D-myo-inositol 4-phosphate. 1-Phosphatidyl-D-myo-inositol 4,5-bisphosphate + H2O <=> 1-Phosphatidyl-1D-myo-inositol 4-phosphate + Orthophosphate (R04404, EC 3.1.3.36). Catalysed by inositol polyphosphate 5-phosphatase INPP5B/F: INPP5B (142001292), OCRL (142020187); inositol polyphosphate 5-phosphatase INPP5E: INPP5E (142023785); synaptojanin: SYNJ2 (142011229), SYNJ1 (142014387).
- 1-Phosphatidyl-1D-myo-inositol 4-phosphate => 1-Phosphatidyl-1D-myo-inositol 3,4-bisphosphate. ATP + 1-Phosphatidyl-1D-myo-inositol 4-phosphate <=> ADP + 1-Phosphatidyl-1D-myo-inositol 3,4-bisphosphate (R05795, EC 2.7.1.154). Catalysed by phosphatidylinositol-4-phosphate 3-kinase: PIK3C2B (142001819), PIK3C2G (142007180), PIK3C2A (142014722); phosphoinositide-3-kinase regulatory subunit alpha/beta/delta: PIK3R2 (142002235), PIK3R1 (142013729), PIK3R3 (142018031).
- 1-Phosphatidyl-1D-myo-inositol 3,4-bisphosphate => 1-Phosphatidyl-1D-myo-inositol 3-phosphate. D-myo-Inositol 3,4-bisphosphate + H2O <=> 1D-myo-Inositol 3-phosphate + Orthophosphate (R04372, EC 3.1.3.66). Catalysed by inositol polyphosphate-4-phosphatase: INPP4A, INPP4B.
- 1-Phosphatidyl-1D-myo-inositol 3-phosphate => 1-Phosphatidyl-D-myo-inositol. 1-Phosphatidyl-1D-myo-inositol 3-phosphate + H2O <=> 1-Phosphatidyl-D-myo-inositol + Orthophosphate (R03363, EC 3.1.3.64, 3.1.3.67). Catalysed by myotubularin: MTM1; phosphatidylinositol-3,4,5-trisphosphate 3-phosphatase and dual-specificity protein phosphatase PTEN: PTEN (142016132).
- 1-Phosphatidyl-D-myo-inositol => 1-Phosphatidyl-1D-myo-inositol 3-phosphate. ATP + 1-Phosphatidyl-D-myo-inositol <=> ADP + 1-Phosphatidyl-1D-myo-inositol 3-phosphate (R03362, EC 2.7.1.137, 2.7.1.154). Catalysed by phosphatidylinositol 3-kinase: PIK3C3 (142013877); phosphatidylinositol-4-phosphate 3-kinase: PIK3C2B, PIK3C2G, PIK3C2A; phosphoinositide-3-kinase regulatory subunit alpha/beta/delta: PIK3R2, PIK3R1, PIK3R3.
- 1-Phosphatidyl-1D-myo-inositol 3-phosphate => 1-Phosphatidyl-1D-myo-inositol 3,5-bisphosphate. ATP + 1-Phosphatidyl-1D-myo-inositol 3-phosphate <=> ADP + 1-Phosphatidyl-1D-myo-inositol 3,5-bisphosphate (R05802, EC 2.7.1.150). Catalysed by 1-phosphatidylinositol-3-phosphate 5-kinase: PIKFYVE (142016898).
- 1-Phosphatidyl-1D-myo-inositol 3,5-bisphosphate => 1-Phosphatidyl-1D-myo-inositol 5-phosphate. 1-Phosphatidyl-1D-myo-inositol 3,5-bisphosphate + H2O <=> 1-Phosphatidyl-1D-myo-inositol 5-phosphate + Orthophosphate (R10928, EC 3.1.3.95). Catalysed by myotubularin: MTM1; myotubularin-related protein 1/2: MTMR2 (142007743), MTMR1 (142019961); myotubularin-related protein 3/4: MTMR3 (142022858), MTMR4 (142023116); myotubularin-related protein 6/7/8: MTMR6 (142008407), MTMR7 (142012512), MTMR8 (142020427); myotubularin-related protein 14: MTMR14 (142018835).
- 1-Phosphatidyl-1D-myo-inositol 5-phosphate => 1-Phosphatidyl-D-myo-inositol 4,5-bisphosphate. ATP + 1-Phosphatidyl-1D-myo-inositol 5-phosphate <=> ADP + 1-Phosphatidyl-D-myo-inositol 4,5-bisphosphate (R05803, EC 2.7.1.149). Catalysed by 1-phosphatidylinositol-5-phosphate 4-kinase: PIP4K2B (142002699), PIP4K2C (142003176), PIP4K2A (142008056).
- 1-Phosphatidyl-D-myo-inositol 4,5-bisphosphate => Phosphatidylinositol-3,4,5-trisphosphate. ATP + 1-Phosphatidyl-D-myo-inositol 4,5-bisphosphate <=> ADP + Phosphatidylinositol-3,4,5-trisphosphate (R04545, EC 2.7.1.153). Catalysed by phosphatidylinositol-4,5-bisphosphate 3-kinase catalytic subunit alpha/beta/delta: PIK3CA (142018163), PIK3CB (142018487), PIK3CD (142025585); phosphoinositide-3-kinase regulatory subunit alpha/beta/delta: PIK3R2, PIK3R1, PIK3R3.
- Phosphatidylinositol-3,4,5-trisphosphate => 1-Phosphatidyl-D-myo-inositol 4,5-bisphosphate. Phosphatidylinositol-3,4,5-trisphosphate + H2O <=> 1-Phosphatidyl-D-myo-inositol 4,5-bisphosphate + Orthophosphate (R04513, EC 3.1.3.67). Catalysed by phosphatidylinositol-3,4,5-trisphosphate 3-phosphatase and dual-specificity protein phosphatase PTEN: PTEN.
- 1-Phosphatidyl-D-myo-inositol 4,5-bisphosphate => 1-Phosphatidyl-1D-myo-inositol 5-phosphate. 1-Phosphatidyl-D-myo-inositol 4,5-bisphosphate + H2O <=> 1-Phosphatidyl-1D-myo-inositol 5-phosphate + Orthophosphate (R08981, EC 3.1.3.78). Catalysed by phosphatidylinositol-4,5-bisphosphate 4-phosphatase: PIP4P1 (142004742), PIP4P2 (142009227).
- Phosphatidylinositol-3,4,5-trisphosphate => 1-Phosphatidyl-1D-myo-inositol 3,4-bisphosphate. Phosphatidylinositol-3,4,5-trisphosphate + H2O <=> 1-Phosphatidyl-1D-myo-inositol 3,4-bisphosphate + Orthophosphate (R09827, EC 3.1.3.36, 3.1.3.86). Catalysed by inositol polyphosphate 5-phosphatase INPP5B/F: INPP5B, OCRL; phosphatidylinositol-3,4,5-trisphosphate 5-phosphatase 1: INPP5D (142018242); phosphatidylinositol-3,4,5-trisphosphate 5-phosphatase 2: 142020009, INPPL1 (142024584); inositol polyphosphate 5-phosphatase INPP5E: INPP5E; synaptojanin: SYNJ2, SYNJ1.
- 1-Phosphatidyl-1D-myo-inositol 3,4-bisphosphate => 1-Phosphatidyl-1D-myo-inositol 4-phosphate. 1-Phosphatidyl-1D-myo-inositol 3,4-bisphosphate + H2O <=> 1-Phosphatidyl-1D-myo-inositol 4-phosphate + Orthophosphate (R06875, EC 3.1.3.64). Catalysed by myotubularin: MTM1.
- 1-Phosphatidyl-1D-myo-inositol 4-phosphate => 1,2-Diacyl-sn-glycerol + 1D-myo-Inositol 1,4-bisphosphate. 1-Phosphatidyl-1D-myo-inositol 4-phosphate + H2O <=> 1D-myo-Inositol 1,4-bisphosphate + 1,2-Diacyl-sn-glycerol (R10952, EC 3.1.4.11). Catalysed by phosphatidylinositol phospholipase C, gamma-1: 142009088, PLCG1; phosphatidylinositol phospholipase C, delta: PLCD3, PLCD1, PLCD4; phosphatidylinositol phospholipase C, beta: PLCB4, PLCB1, PLCB2, PLCB3; phosphatidylinositol phospholipase C, gamma-2: PLCG2; phosphatidylinositol phospholipase C, epsilon: PLCE1; phosphatidylinositol phospholipase C, zeta: PLCZ1.
- 1-Phosphatidyl-1D-myo-inositol 4-phosphate => 1-Phosphatidyl-D-myo-inositol. 1-Phosphatidyl-1D-myo-inositol 4-phosphate + H2O <=> 1-Phosphatidyl-D-myo-inositol + Orthophosphate (R11680, EC 3.1.3.-). Catalysed by phosphatidylinositol 4-phosphatase: SACM1L (142009746); phosphatidylinositol 4-phosphatase: INPP5F (142015863).
- 1-Phosphatidyl-D-myo-inositol => 1-Phosphatidyl-1D-myo-inositol 5-phosphate. ATP + 1-Phosphatidyl-D-myo-inositol <=> ADP + 1-Phosphatidyl-1D-myo-inositol 5-phosphate (R10951, EC 2.7.1.150). Catalysed by 1-phosphatidylinositol-3-phosphate 5-kinase: PIKFYVE.

Other genes on the map
- CALML6 (142000999): calmodulin [K02183]
- 142007540: calmodulin [K02183]
- 142010479: calmodulin [K02183]
- CALM2 (142010968): calmodulin [K02183]
- CALM1 (142014293): calmodulin [K02183]
- 142018823: calmodulin [K02183]
- CALML4 (142019653): calmodulin [K02183]
- CALM3 (142024362): calmodulin [K02183]
- PRKCA (142023402): (RefSeq) protein kinase C alpha type isoform X1 [K02677; EC 2.7.11.13]
- ITPR1 (142018951): inositol 1,4,5-triphosphate receptor type 1 [K04958]
- ITPR2 (142018509): inositol 1,4,5-triphosphate receptor type 2 [K04959]
- BPNT2 (142009317): (RefSeq) Golgi-resident adenosine 3',5'-bisphosphate 3'-phosphatase [K15759; EC 3.1.3.7]
- PRKCB (142021842): (RefSeq) protein kinase C beta type isoform X1 [K19662; EC 2.7.11.13]
- PRKCG (142024216): (RefSeq) protein kinase C gamma type isoform X1 [K19663; EC 2.7.11.13]

Name of this pathway: Phosphatidylinositol signaling system - Carettochelys insculpta (pitted-shelled turtle)
KEGG pathway ciz04070
Class: Environmental Information Processing > Signal transduction
